Organism: Fusarium floridanum. Proteins placed by automatic annotation (unreviewed entries).

Sub-pathway: (S)-allantoin from urate
Step 1 of 3: factor independent urate hydroxylase (EC 1.7.3.3). Genes: CEP51_011204 (A0A428RC32)
  urate + O2 + H2O = 5-hydroxyisourate + H2O2 [RHEA:21368]

Pathway: urate degradation (purine metabolism) in Fusarium floridanum.
